A KEGG organism pathway
Organism: Odobenus rosmarus divergens (Pacific walrus) (Eukaryotes > Animals > Mammals > Carnivora)
The steps and any description are KEGG's general ones. This genome's genes are matched to them by orthology.

Interactions and regulation (reference wiring, genes placed by orthology):
  Key: -> activation, -| inhibition, => induced expression, =| repressed expression, --- binding, -+- dissociation, ..> indirect effect, -/- lost interaction, ... state change.
  L-Noradrenaline -> ADRB1/ADRB2/ADRB3; ADRA1A/ADRA1B/ADRA1D
  ADRB1/ADRB2/ADRB3 -> GNAS/105757053 [GNAS]
  GNAS/105757053 [GNAS] -> ADCY1 group (ADCY1, ADCY2, ADCY3, ADCY4, ADCY5, ADCY6, ADCY7, ADCY8, ADCY9)
  ADCY1 group -> 3',5'-Cyclic AMP
  3',5'-Cyclic AMP -> PRKACB/PRKACA
  PRKACB/PRKACA ..> VAMP2
  ADRA1A/ADRA1B/ADRA1D -> GNAQ
  GNAQ -> PLCB3 group (PLCB3, PLCB2, PLCB4, PLCB1)
  PLCB3 group -> Diacylglycerol; D-myo-Inositol 1,4,5-trisphosphate
  Diacylglycerol -> PRKCA/PRKCB/PRKCG
  D-myo-Inositol 1,4,5-trisphosphate -> ITPR1/ITPR2/ITPR3
  Acetylcholine -> CHRM3
  CHRM3 -> GNAQ
  Calcium cation -> CALM2 group (CALM2, CALML6, CALM3, CALML3, CALML5, CALM1, CALML4, 101372085 [CALM], 101373722 [CALM], 101386691 [CALM])
  Calcium cation ..> KCNN4; KCNMA1; BEST2; AQP5
  CALM2 group -> NOS1
  NOS1 -> Nitric oxide
  Nitric oxide -> GUCY1A2 group (GUCY1A2, GUCY1A1, GUCY1B1, 101365290 [GUCY1B])
  GUCY1A2 group -> 3',5'-Cyclic GMP
  3',5'-Cyclic GMP -> PRKG2
  PRKG2 -> CD38/BST1
  CD38/BST1 -> Cyclic ADP-ribose
  Cyclic ADP-ribose -> RYR3
  AQP5 ... AQP5

Genes:
  AMY2B (101367218): alpha-amylase 2B [K01176; EC 3.2.1.1]
  CD38 (101364829): ADP-ribosyl cyclase/cyclic ADP-ribose hydrolase 1 [K01242; EC 3.2.2.6, 2.4.99.20]
  FXYD2 (101382690): sodium/potassium-transporting ATPase subunit gamma isoform X2 [K01538]
  ATP1A1 (101366083): sodium/potassium-transporting ATPase subunit alpha-1 isoform X1 [K01539; EC 7.2.2.13]
  ATP1A3 (101376936): sodium/potassium-transporting ATPase subunit alpha-3 isoform X1 [K01539; EC 7.2.2.13]
  ATP1A2 (101379349): sodium/potassium-transporting ATPase subunit alpha-2 [K01539; EC 7.2.2.13]
  ATP1A4 (101379646): sodium/potassium-transporting ATPase subunit alpha-4 [K01539; EC 7.2.2.13]
  ATP1B2 (101362729): sodium/potassium-transporting ATPase subunit beta-2 [K01540]
  ATP1B3 (101368218): sodium/potassium-transporting ATPase subunit beta-3 isoform X1 [K01540]
  ATP1B4 (101376641): protein ATP1B4 isoform X2 [K01540]
  ATP1B1 (101377129): sodium/potassium-transporting ATPase subunit beta-1 [K01540]
  CALM2 (101366685): calmodulin isoform X1 [K02183]
  CALML6 (101370824): calmodulin-like protein 6 [K02183]
  CALM3 (101371788): calmodulin [K02183]
  101372085: calmodulin-A-like [K02183]
  101373722: calmodulin-alpha-like [K02183]
  CALML3 (101376265): calmodulin-like protein 3 [K02183]
  CALML5 (101376564): calmodulin-like protein 5 [K02183]
  CALM1 (101379187): calmodulin isoform X1 [K02183]
  CALML4 (101384567): LOW QUALITY PROTEIN: calmodulin-like protein 4 [K02183]
  101386691: calmodulin-like [K02183]
  PRKCA (101386060): protein kinase C alpha type [K02677; EC 2.7.11.13]
  CHRM3 (101362497): muscarinic acetylcholine receptor M3 [K04131]
  ADRA1A (101384467): alpha-1A adrenergic receptor [K04135]
  ADRA1B (101371896): alpha-1B adrenergic receptor [K04136]
  ADRA1D (101370400): alpha-1D adrenergic receptor [K04137]
  ADRB1 (101365047): beta-1 adrenergic receptor [K04141]
  ADRB2 (101369132): beta-2 adrenergic receptor [K04142]
  ADRB3 (101386439): beta-3 adrenergic receptor [K04143]
  PRKACB (101367408): cAMP-dependent protein kinase catalytic subunit beta [K04345; EC 2.7.11.11]
  PRKACA (101383001): cAMP-dependent protein kinase catalytic subunit alpha isoform X1 [K04345; EC 2.7.11.11]
  GNAS (101364060): guanine nucleotide-binding protein G(s) subunit alpha isoforms XLas isoform X1 [K04632]
  105757053: neuroendocrine secretory protein 55 [K04632]
  GNAQ (101384596): guanine nucleotide-binding protein G(q) subunit alpha [K04634]
  KCNMA1 (101374985): calcium-activated potassium channel subunit alpha-1 isoform X1 [K04936]
  KCNN4 (101383222): intermediate conductance calcium-activated potassium channel protein 4 [K04945]
  ITPR1 (101367743): inositol 1,4,5-trisphosphate receptor type 1 isoform X1 [K04958]
  ITPR2 (101377380): inositol 1,4,5-trisphosphate receptor type 2 [K04959]
  ITPR3 (101380808): inositol 1,4,5-trisphosphate receptor type 3 isoform X2 [K04960]
  RYR3 (101385528): ryanodine receptor 3 [K04963]
  TRPV6 (101381035): transient receptor potential cation channel subfamily V member 6 [K04975]
  SLC9A1 (101369980): sodium/hydrogen exchanger 1 [K05742]
  ATP2B2 (101368088): plasma membrane calcium-transporting ATPase 2 isoform X1 [K05850; EC 7.2.2.10]
  ATP2B3 (101374723): plasma membrane calcium-transporting ATPase 3 isoform X2 [K05850; EC 7.2.2.10]
  ATP2B1 (101376015): plasma membrane calcium-transporting ATPase 1 isoform X2 [K05850; EC 7.2.2.10]
  ATP2B4 (101377158): plasma membrane calcium-transporting ATPase 4 isoform X1 [K05850; EC 7.2.2.10]
  PLCB3 (101375710): 1-phosphatidylinositol 4,5-bisphosphate phosphodiesterase beta-3 isoform X1 [K05858; EC 3.1.4.11]
  PLCB2 (101379806): 1-phosphatidylinositol 4,5-bisphosphate phosphodiesterase beta-2 [K05858; EC 3.1.4.11]
  PLCB4 (101386162): 1-phosphatidylinositol 4,5-bisphosphate phosphodiesterase beta-4 isoform X2 [K05858; EC 3.1.4.11]
  PLCB1 (101386750): 1-phosphatidylinositol 4,5-bisphosphate phosphodiesterase beta-1 isoform X1 [K05858; EC 3.1.4.11]
  ADCY1 (101379158): adenylate cyclase type 1 [K08041; EC 4.6.1.1]
  ADCY2 (101365382): adenylate cyclase type 2 [K08042; EC 4.6.1.1]
  ADCY3 (101368682): adenylate cyclase type 3 [K08043; EC 4.6.1.1]
  ADCY4 (101374313): adenylate cyclase type 4 [K08044; EC 4.6.1.1]
  ADCY5 (101380824): adenylate cyclase type 5 [K08045; EC 4.6.1.1]
  ADCY6 (101373816): adenylate cyclase type 6 isoform X1 [K08046; EC 4.6.1.1]
  ADCY7 (101377421): adenylate cyclase type 7 [K08047; EC 4.6.1.1]
  ADCY8 (101370350): adenylate cyclase type 8 isoform X1 [K08048; EC 4.6.1.1]
  ADCY9 (101364108): adenylate cyclase type 9 [K08049; EC 4.6.1.1]
  AQP5 (101380307): aquaporin-5 [K09867]
  SLC12A2 (101368776): solute carrier family 12 (sodium/potassium/chloride transporter), member 2 [K10951]
  GUCY1A2 (101369879): guanylate cyclase soluble subunit alpha-2 [K12318; EC 4.6.1.2]
  GUCY1A1 (101381618): guanylate cyclase soluble subunit alpha-3 [K12318; EC 4.6.1.2]
  101365290: guanylate cyclase soluble subunit beta-2-like [K12319; EC 4.6.1.2]
  GUCY1B1 (101380641): guanylate cyclase soluble subunit beta-1 isoform X2 [K12319; EC 4.6.1.2]
  LPO (101379707): lactoperoxidase isoform X1 [K12550; EC 1.11.1.7]
  NOS1 (101375441): nitric oxide synthase, brain [K13240; EC 1.14.13.39]
  VAMP2 (101381733): vesicle-associated membrane protein 2 isoform X1 [K13504]
  SLC4A2 (101383982): solute carrier family 4 (anion exchanger), member 2 [K13855]
  BEST2 (101370500): bestrophin-2 [K13879]
  CST3 (101382163): cystatin-C [K13899]
  101365920: mucin-5 [K13908]
  MUC7 (105757775): mucin-7 [K13909]
  101362934: deleted in malignant brain tumors 1 protein [K13912]
  DMBT1 (101363234): deleted in malignant brain tumors 1 protein [K13912]
  LYZ (101362346): lysozyme C [K13915; EC 3.2.1.17]
  101375463: lysozyme C, milk isozyme-like [K13915; EC 3.2.1.17]
  CAMP (101370308): cathelicidin antimicrobial peptide [K13916]
  BST1 (101365133): LOW QUALITY PROTEIN: ADP-ribosyl cyclase/cyclic ADP-ribose hydrolase 2 [K18152; EC 3.2.2.6, 2.4.99.20]
  PRKG2 (101381093): cGMP-dependent protein kinase 2 isoform X1 [K19477; EC 2.7.11.12]
  PRKCB (101380879): protein kinase C beta type isoform X1 [K19662; EC 2.7.11.13]
  PRKCG (101363254): protein kinase C gamma type isoform X1 [K19663; EC 2.7.11.13]

The pathway described above: Salivary secretion - Odobenus rosmarus divergens (Pacific walrus)
KEGG pathway oro04970
Class: Organismal Systems > Digestive system

Saliva has manifold functions in maintaining the integrity of the oral tissues, in protecting teeth from caries, in the tasting and ingestion of food, in speech and in the tolerance of tenures, for example. Salivary secretion occurs in response to stimulation by neurotransmitters released from autonomic nerve endings. There are two secretory pathways: protein exocytosis and fluid secretion. Sympathetic stimulation leads to the activation of adenylate cyclase and accumulation of intracellular cAMP. The elevation of cAMP causes the secretion of proteins such as amylase and mucin. In contrast, parasympathetic stimulation activates phospholipase C and causes the elevation of intracellular Ca2+, which leads to fluid secretion; that is, water and ion transport. Ca2+ also induces amylase secretion, but the amount is smaller than that induced by cAMP.
